A KEGG organism pathway
Organism: Alkalihalobacillus sp. LMS39 (Prokaryotes > Bacteria > Bacilli > Alkalihalobacillus)
The steps and any description are KEGG's general ones. This genome's genes are matched to them by orthology.

## Reaction sequence 1
Step 1: Acetyl-[acyl-carrier protein] + Malonyl-[acyl-carrier protein] => Acetoacetyl-[acp]. Acetyl-[acyl-carrier protein] + Malonyl-[acyl-carrier protein] <=> Acetoacetyl-[acp] + CO2 + Acyl-carrier protein (R04355, EC 2.3.1.179). Catalysed by 3-oxoacyl-[acyl-carrier-protein] synthase II: fabF (MM271_18515).
Step 2: Acetoacetyl-[acp] <=> (3R)-3-Hydroxybutanoyl-[acyl-carrier protein]. (3R)-3-Hydroxybutanoyl-[acyl-carrier protein] + NADP+ <=> Acetoacetyl-[acp] + NADPH + H+ (R04533, EC 1.1.1.100). Catalysed by 3-oxoacyl-[acyl-carrier protein] reductase: fabG (MM271_03500), MM271_05500, MM271_16325, fabG (MM271_16830).
Step 3: (3R)-3-Hydroxybutanoyl-[acyl-carrier protein] <=> But-2-enoyl-[acyl-carrier protein]. (3R)-3-Hydroxybutanoyl-[acyl-carrier protein] <=> But-2-enoyl-[acyl-carrier protein] + H2O (R04428, EC 4.2.1.59). Catalysed by 3-hydroxyacyl-[acyl-carrier-protein] dehydratase: fabZ (MM271_22400).
Step 4: But-2-enoyl-[acyl-carrier protein] <=> Butyryl-[acp]. Butyryl-[acp] + NAD+ <=> But-2-enoyl-[acyl-carrier protein] + NADH + H+ (R04429, EC 1.3.1.9). Catalysed by enoyl-[acyl-carrier protein] reductase I: fabI (MM271_18255); enoyl-[acyl-carrier protein] reductase II: MM271_14525. Alternatively: Butyryl-[acp] + NADP+ <=> But-2-enoyl-[acyl-carrier protein] + NADPH + H+ (R04430, EC 1.3.1.10, 1.3.1.104). Catalysed by enoyl-[acyl-carrier protein] reductase I: fabI; enoyl-[acyl-carrier protein] reductase III: fabL (MM271_04935).
Step 5: Butyryl-[acp] + Malonyl-[acyl-carrier protein] => 3-Oxohexanoyl-[acp]. Butyryl-[acp] + Malonyl-[acyl-carrier protein] <=> 3-Oxohexanoyl-[acp] + CO2 + Acyl-carrier protein (R04952, EC 2.3.1.179). Catalysed by 3-oxoacyl-[acyl-carrier-protein] synthase II: fabF.
Step 6: 3-Oxohexanoyl-[acp] <=> (3R)-3-Hydroxyhexanoyl-[acyl-carrier protein]. (3R)-3-Hydroxyhexanoyl-[acyl-carrier protein] + NADP+ <=> 3-Oxohexanoyl-[acp] + NADPH + H+ (R04953, EC 1.1.1.100). Catalysed by 3-oxoacyl-[acyl-carrier protein] reductase: fabG, MM271_05500, MM271_16325.
Step 7: (3R)-3-Hydroxyhexanoyl-[acyl-carrier protein] <=> trans-Hex-2-enoyl-[acp]. (3R)-3-Hydroxyhexanoyl-[acyl-carrier protein] <=> trans-Hex-2-enoyl-[acp] + H2O (R04954, EC 4.2.1.59). Catalysed by 3-hydroxyacyl-[acyl-carrier-protein] dehydratase: fabZ.
Step 8: trans-Hex-2-enoyl-[acp] <=> Hexanoyl-[acp]. Hexanoyl-[acp] + NAD+ <=> trans-Hex-2-enoyl-[acp] + NADH + H+ (R04955, EC 1.3.1.9). Catalysed by enoyl-[acyl-carrier protein] reductase I: fabI; enoyl-[acyl-carrier protein] reductase II: MM271_14525. Alternatively: Hexanoyl-[acp] + NADP+ <=> trans-Hex-2-enoyl-[acp] + NADPH + H+ (R04956, EC 1.3.1.10, 1.3.1.104). Catalysed by enoyl-[acyl-carrier protein] reductase I: fabI; enoyl-[acyl-carrier protein] reductase III: fabL.
Step 9: Hexanoyl-[acp] + Malonyl-[acyl-carrier protein] => 3-Oxooctanoyl-[acp]. Hexanoyl-[acp] + Malonyl-[acyl-carrier protein] <=> 3-Oxooctanoyl-[acp] + CO2 + Acyl-carrier protein (R04957, EC 2.3.1.179). Catalysed by 3-oxoacyl-[acyl-carrier-protein] synthase II: fabF.
Step 10: 3-Oxooctanoyl-[acp] <=> (3R)-3-Hydroxyoctanoyl-[acyl-carrier protein]. (3R)-3-Hydroxyoctanoyl-[acyl-carrier protein] + NADP+ <=> 3-Oxooctanoyl-[acp] + NADPH + H+ (R04536, EC 1.1.1.100). Catalysed by 3-oxoacyl-[acyl-carrier protein] reductase: fabG, MM271_05500, MM271_16325.
Step 11: (3R)-3-Hydroxyoctanoyl-[acyl-carrier protein] <=> trans-Oct-2-enoyl-[acp]. (3R)-3-Hydroxyoctanoyl-[acyl-carrier protein] <=> trans-Oct-2-enoyl-[acp] + H2O (R04537, EC 4.2.1.59). Catalysed by 3-hydroxyacyl-[acyl-carrier-protein] dehydratase: fabZ.
Step 12: trans-Oct-2-enoyl-[acp] <=> Octanoyl-[acp]. Octanoyl-[acp] + NAD+ <=> trans-Oct-2-enoyl-[acp] + NADH + H+ (R04958, EC 1.3.1.9). Catalysed by enoyl-[acyl-carrier protein] reductase I: fabI; enoyl-[acyl-carrier protein] reductase II: MM271_14525. Alternatively: Octanoyl-[acp] + NADP+ <=> trans-Oct-2-enoyl-[acp] + NADPH + H+ (R04959, EC 1.3.1.10, 1.3.1.104). Catalysed by enoyl-[acyl-carrier protein] reductase I: fabI; enoyl-[acyl-carrier protein] reductase III: fabL.
Step 13: Octanoyl-[acp] + Malonyl-[acyl-carrier protein] => 3-Oxodecanoyl-[acp]. Octanoyl-[acp] + Malonyl-[acyl-carrier protein] <=> 3-Oxodecanoyl-[acp] + CO2 + Acyl-carrier protein (R04960, EC 2.3.1.179). Catalysed by 3-oxoacyl-[acyl-carrier-protein] synthase II: fabF.
Step 14: 3-Oxodecanoyl-[acp] <=> (3R)-3-Hydroxydecanoyl-[acyl-carrier protein]. (3R)-3-Hydroxydecanoyl-[acyl-carrier protein] + NADP+ <=> 3-Oxodecanoyl-[acp] + NADPH (R04534, EC 1.1.1.100). Catalysed by 3-oxoacyl-[acyl-carrier protein] reductase: fabG, MM271_05500, MM271_16325.
Step 15: (3R)-3-Hydroxydecanoyl-[acyl-carrier protein] <=> trans-Dec-2-enoyl-[acp]. (3R)-3-Hydroxydecanoyl-[acyl-carrier protein] <=> trans-Dec-2-enoyl-[acp] + H2O (R04535, EC 4.2.1.59). Catalysed by 3-hydroxyacyl-[acyl-carrier-protein] dehydratase: fabZ.
Step 16: trans-Dec-2-enoyl-[acp] <=> Decanoyl-[acp]. Decanoyl-[acp] + NAD+ <=> trans-Dec-2-enoyl-[acp] + NADH + H+ (R04961, EC 1.3.1.9). Catalysed by enoyl-[acyl-carrier protein] reductase I: fabI; enoyl-[acyl-carrier protein] reductase II: MM271_14525. Alternatively: Decanoyl-[acp] + NADP+ <=> trans-Dec-2-enoyl-[acp] + NADPH + H+ (R04962, EC 1.3.1.10, 1.3.1.104). Catalysed by enoyl-[acyl-carrier protein] reductase I: fabI; enoyl-[acyl-carrier protein] reductase III: fabL.
Step 17: Decanoyl-[acp] + Malonyl-[acyl-carrier protein] => 3-Oxododecanoyl-[acp]. Decanoyl-[acp] + Malonyl-[acyl-carrier protein] <=> 3-Oxododecanoyl-[acp] + CO2 + Acyl-carrier protein (R04963, EC 2.3.1.179). Catalysed by 3-oxoacyl-[acyl-carrier-protein] synthase II: fabF.
Step 18: 3-Oxododecanoyl-[acp] <=> (3R)-3-Hydroxydodecanoyl-[acyl-carrier protein]. (3R)-3-Hydroxydodecanoyl-[acyl-carrier protein] + NADP+ <=> 3-Oxododecanoyl-[acp] + NADPH + H+ (R04964, EC 1.1.1.100). Catalysed by 3-oxoacyl-[acyl-carrier protein] reductase: fabG, MM271_05500, MM271_16325.
Step 19: (3R)-3-Hydroxydodecanoyl-[acyl-carrier protein] <=> trans-Dodec-2-enoyl-[acp]. (3R)-3-Hydroxydodecanoyl-[acyl-carrier protein] <=> trans-Dodec-2-enoyl-[acp] + H2O (R04965, EC 4.2.1.59). Catalysed by 3-hydroxyacyl-[acyl-carrier-protein] dehydratase: fabZ.
Step 20: trans-Dodec-2-enoyl-[acp] <=> Dodecanoyl-[acyl-carrier protein]. Dodecanoyl-[acyl-carrier protein] + NAD+ <=> trans-Dodec-2-enoyl-[acp] + NADH + H+ (R04724, EC 1.3.1.9). Catalysed by enoyl-[acyl-carrier protein] reductase I: fabI; enoyl-[acyl-carrier protein] reductase II: MM271_14525. Alternatively: Dodecanoyl-[acyl-carrier protein] + NADP+ <=> trans-Dodec-2-enoyl-[acp] + NADPH + H+ (R04725, EC 1.3.1.10, 1.3.1.104). Catalysed by enoyl-[acyl-carrier protein] reductase I: fabI; enoyl-[acyl-carrier protein] reductase III: fabL.
Step 21: Dodecanoyl-[acyl-carrier protein] + Malonyl-[acyl-carrier protein] => 3-Oxotetradecanoyl-[acp]. Dodecanoyl-[acyl-carrier protein] + Malonyl-[acyl-carrier protein] <=> 3-Oxotetradecanoyl-[acp] + CO2 + Acyl-carrier protein (R04726, EC 2.3.1.179). Catalysed by 3-oxoacyl-[acyl-carrier-protein] synthase II: fabF.
Step 22: 3-Oxotetradecanoyl-[acp] <=> (3R)-3-Hydroxytetradecanoyl-[acyl-carrier protein]. (3R)-3-Hydroxytetradecanoyl-[acyl-carrier protein] + NADP+ <=> 3-Oxotetradecanoyl-[acp] + NADPH + H+ (R04566, EC 1.1.1.100). Catalysed by 3-oxoacyl-[acyl-carrier protein] reductase: fabG, MM271_05500, MM271_16325.
Step 23: (3R)-3-Hydroxytetradecanoyl-[acyl-carrier protein] <=> trans-Tetradec-2-enoyl-[acp]. (3R)-3-Hydroxytetradecanoyl-[acyl-carrier protein] <=> trans-Tetradec-2-enoyl-[acp] + H2O (R04568, EC 4.2.1.59). Catalysed by 3-hydroxyacyl-[acyl-carrier-protein] dehydratase: fabZ.
Step 24: trans-Tetradec-2-enoyl-[acp] <=> Tetradecanoyl-[acp]. Tetradecanoyl-[acp] + NAD+ <=> trans-Tetradec-2-enoyl-[acp] + NADH + H+ (R04966, EC 1.3.1.9). Catalysed by enoyl-[acyl-carrier protein] reductase I: fabI; enoyl-[acyl-carrier protein] reductase II: MM271_14525. Alternatively: Tetradecanoyl-[acp] + NADP+ <=> trans-Tetradec-2-enoyl-[acp] + NADPH + H+ (R04967, EC 1.3.1.10, 1.3.1.104). Catalysed by enoyl-[acyl-carrier protein] reductase I: fabI; enoyl-[acyl-carrier protein] reductase III: fabL.
Step 25: Tetradecanoyl-[acp] + Malonyl-[acyl-carrier protein] => 3-Oxohexadecanoyl-[acp]. Tetradecanoyl-[acp] + Malonyl-[acyl-carrier protein] <=> 3-Oxohexadecanoyl-[acp] + CO2 + Acyl-carrier protein (R04968, EC 2.3.1.179). Catalysed by 3-oxoacyl-[acyl-carrier-protein] synthase II: fabF.
Step 26: 3-Oxohexadecanoyl-[acp] <=> (3R)-3-Hydroxypalmitoyl-[acyl-carrier protein]. (3R)-3-Hydroxypalmitoyl-[acyl-carrier protein] + NADP+ <=> 3-Oxohexadecanoyl-[acp] + NADPH + H+ (R04543, EC 1.1.1.100). Catalysed by 3-oxoacyl-[acyl-carrier protein] reductase: fabG, MM271_05500, MM271_16325.
Step 27: (3R)-3-Hydroxypalmitoyl-[acyl-carrier protein] <=> trans-Hexadec-2-enoyl-[acp]. (3R)-3-Hydroxypalmitoyl-[acyl-carrier protein] <=> trans-Hexadec-2-enoyl-[acp] + H2O (R04544, EC 4.2.1.59). Catalysed by 3-hydroxyacyl-[acyl-carrier-protein] dehydratase: fabZ.
Step 28: trans-Hexadec-2-enoyl-[acp] <=> Hexadecanoyl-[acp]. Hexadecanoyl-[acp] + NAD+ <=> trans-Hexadec-2-enoyl-[acp] + NADH + H+ (R04969, EC 1.3.1.9). Catalysed by enoyl-[acyl-carrier protein] reductase I: fabI; enoyl-[acyl-carrier protein] reductase II: MM271_14525. Alternatively: Hexadecanoyl-[acp] + NADP+ <=> trans-Hexadec-2-enoyl-[acp] + NADPH + H+ (R04970, EC 1.3.1.10, 1.3.1.104). Catalysed by enoyl-[acyl-carrier protein] reductase I: fabI; enoyl-[acyl-carrier protein] reductase III: fabL.

## Reaction sequence 2 (genes listed for only part of it)
Step 1: Acetyl-CoA <=> Malonyl-CoA. ATP + Acetyl-CoA + HCO3- <=> ADP + Orthophosphate + Malonyl-CoA (R00742, EC 6.4.1.2). Catalysed by acetyl-CoA carboxylase, biotin carboxylase subunit: accC (MM271_10125), MM271_17960; acetyl-CoA carboxylase carboxyl transferase subunit alpha: accA (MM271_19875); acetyl-CoA carboxylase carboxyl transferase subunit beta: accD (MM271_19880); acetyl-CoA carboxylase biotin carboxyl carrier protein: accB (MM271_10120), MM271_17955.
Step 2: Malonyl-CoA => Malonyl-[acyl-carrier protein]. Malonyl-CoA + Acyl-carrier protein <=> CoA + Malonyl-[acyl-carrier protein] (R01626, EC 2.3.1.39). Catalysed by [acyl-carrier-protein] S-malonyltransferase: fabD (MM271_16835).
Step 3: From the substrate of step 1: Acetyl-CoA => Acetyl-[acyl-carrier protein]. Reaction R01624. No gene is listed for this step.
Step 4: Acetyl-[acyl-carrier protein] + Malonyl-[acyl-carrier protein] => Acetoacetyl-[acp]. Reaction R04355 (fabF), as in step 1 of reaction sequence 1.
- Alternative to steps 3-4: Acetyl-CoA + Malonyl-[acyl-carrier protein] => Acetoacetyl-[acp]. Acetyl-CoA + Malonyl-[acyl-carrier protein] <=> Acetoacetyl-[acp] + CoA + CO2 (R10707, EC 2.3.1.180). Catalysed by 3-oxoacyl-[acyl-carrier-protein] synthase III: MM271_18520, MM271_20450.

## Further reactions
- Hexadecanoic acid => Palmitoyl-CoA. ATP + Hexadecanoic acid + CoA <=> AMP + Palmitoyl-CoA + Diphosphate (R01280, EC 6.2.1.3). Catalysed by long-chain-fatty-acid---CoA ligase: MM271_03495, MM271_08605, MM271_19635, MM271_19650.
- Acyl-[acyl-carrier protein] + Malonyl-[acyl-carrier protein] => 3-Oxoacyl-[acyl-carrier protein]. Acyl-[acyl-carrier protein] + Malonyl-[acyl-carrier protein] <=> 3-Oxoacyl-[acyl-carrier protein] + CO2 + Acyl-carrier protein (R02768, EC 2.3.1.179). Catalysed by 3-oxoacyl-[acyl-carrier-protein] synthase II: fabF.
- 3-Oxoacyl-[acyl-carrier protein] <=> (3R)-3-Hydroxyacyl-[acyl-carrier protein]. (3R)-3-Hydroxyacyl-[acyl-carrier protein] + NADP+ <=> 3-Oxoacyl-[acyl-carrier protein] + NADPH + H+ (R02767, EC 1.1.1.100). Catalysed by 3-oxoacyl-[acyl-carrier protein] reductase: fabG, MM271_05500, MM271_16325.
- (3R)-3-Hydroxyacyl-[acyl-carrier protein] <=> trans-2,3-Dehydroacyl-[acyl-carrier protein]. (3R)-3-Hydroxyacyl-[acyl-carrier protein] <=> trans-2,3-Dehydroacyl-[acyl-carrier protein] + H2O (R10208, EC 4.2.1.59). Catalysed by 3-hydroxyacyl-[acyl-carrier-protein] dehydratase: fabZ.
- trans-2,3-Dehydroacyl-[acyl-carrier protein] <=> Acyl-[acyl-carrier protein]. Acyl-[acyl-carrier protein] + NAD+ <=> trans-2,3-Dehydroacyl-[acyl-carrier protein] + NADH + H+ (R01403, EC 1.3.1.9). Catalysed by enoyl-[acyl-carrier protein] reductase I: fabI; enoyl-[acyl-carrier protein] reductase II: MM271_14525.
- trans-2,3-Dehydroacyl-[acyl-carrier protein] <=> Acyl-[acyl-carrier protein]. Acyl-[acyl-carrier protein] + NADP+ <=> trans-2,3-Dehydroacyl-[acyl-carrier protein] + NADPH + H+ (R01404, EC 1.3.1.10, 1.3.1.104). Catalysed by enoyl-[acyl-carrier protein] reductase I: fabI; enoyl-[acyl-carrier protein] reductase III: fabL.
- Hexadecanoyl-[acp] + Malonyl-[acyl-carrier protein] => 3-Oxostearoyl-[acp]. Hexadecanoyl-[acp] + Malonyl-[acyl-carrier protein] <=> 3-Oxostearoyl-[acp] + Acyl-carrier protein + CO2 (R07762, EC 2.3.1.179). Catalysed by 3-oxoacyl-[acyl-carrier-protein] synthase II: fabF.
- 3-Oxostearoyl-[acp] <=> (3R)-3-Hydroxyoctadecanoyl-[acyl-carrier protein]. 3-Oxostearoyl-[acp] + NADPH + H+ <=> (3R)-3-Hydroxyoctadecanoyl-[acyl-carrier protein] + NADP+ (R07763, EC 1.1.1.100). Catalysed by 3-oxoacyl-[acyl-carrier protein] reductase: fabG, MM271_05500, MM271_16325.
- (3R)-3-Hydroxyoctadecanoyl-[acyl-carrier protein] <=> (2E)-Octadecenoyl-[acp]. (3R)-3-Hydroxyoctadecanoyl-[acyl-carrier protein] <=> (2E)-Octadecenoyl-[acp] + H2O (R07764, EC 2.3.1.-, 4.2.1.-). Catalysed by 3-hydroxyacyl-[acyl-carrier-protein] dehydratase: fabZ.
- (2E)-Octadecenoyl-[acp] <=> Octadecanoyl-[acyl-carrier protein]. (2E)-Octadecenoyl-[acp] + NADH + H+ <=> Octadecanoyl-[acyl-carrier protein] + NAD+ (R07765, EC 1.3.1.9). Catalysed by enoyl-[acyl-carrier protein] reductase I: fabI; enoyl-[acyl-carrier protein] reductase II: MM271_14525.
- Long-chain fatty acid => Long-chain acyl-CoA. ATP + Long-chain fatty acid + CoA <=> AMP + Diphosphate + Long-chain acyl-CoA (R00390, EC 6.2.1.3). Catalysed by long-chain-fatty-acid---CoA ligase: MM271_03495, MM271_08605, MM271_19635, MM271_19650.

## Other genes on the map
- acpP (MM271_16825): acyl carrier protein [K02078]

This pathway is Fatty acid biosynthesis - Alkalihalobacillus sp. LMS39.
KEGG pathway alkl00061
Class: Metabolism > Lipid metabolism

## Modules complete in this genome
- beta-Oxidation, acyl-CoA synthesis (M00086)
- Fatty acid biosynthesis, initiation (M00082)
- Fatty acid biosynthesis, elongation (M00083)
